Pantothenate and CoA biosynthesis in gamma proteobacterium HdN1
Subsystem of Path2Models BMID000000141750, a genome-scale metabolic model of gamma proteobacterium HdN1. It holds 20 reactions and 31 genes.
The model assigns no subsystems; reactions are grouped by the KEGG pathway of their KEGG reaction, so a group may be only a fragment of its pathway. Arrows are two-way because the pipeline did not curate directions.

- H(+) + 2 pyruvate <=> CO(2) + 2-acetyllactate in the intracellular. pyruvate:pyruvate acetaldehydetransferase (decarboxylating) (EC 2.2.1.6, 4.1.3.18), encoded by HDN1F_03450 or HDN1F_03460 or HDN1F_13420 or HDN1F_31920 or MetaCyc_GIWA_1377_MONOMER or MetaCyc_GIWA_3242_MONOMER.
- H(+) + 2-acetyllactate + NADPH <=> NADP(+) + 2,3-dihydroxy-3-methylbutanoate in the intracellular. 2,3-Dihydroxy-3-methylbutanoate:NADP+ oxidoreductase (isomerizing) (EC 1.1.1.86), encoded by HDN1F_03470 or MetaCyc_GIWA_353_MONOMER.
- 2,3-dihydroxy-3-methylbutanoate <=> H2O + 3-methyl-2-oxobutanoate in the intracellular. 2,3-Dihydroxy-3-methylbutanoate hydro-lyase (EC 4.2.1.9), encoded by HDN1F_01510 or MetaCyc_GIWA_156_MONOMER.
- 3-methyl-2-oxobutanoate + L-glutamate <=> L-valine zwitterion + 2-oxoglutarate in the intracellular. L-Valine:2-oxoglutarate aminotransferase (EC 2.6.1.42, 2.6.1.6), encoded by HDN1F_24650 or HDN1F_13530 or MetaCyc_GIWA_2513_MONOMER.
- (6R)-5,10-methylenetetrahydrofolate + H2O + 3-methyl-2-oxobutanoate <=> (6S)-5,6,7,8-tetrahydrofolate + 2-dehydropantoate in the intracellular. 5,10-Methylenetetrahydrofolate:3-methyl-2-oxobutanoate hydroxymethyltransferase (EC 2.1.2.11), encoded by HDN1F_20010 or MetaCyc_GIWA_2046_MONOMER.
- H(+) + NADPH + 2-dehydropantoate <=> NADP(+) + (R)-pantoate in the intracellular. (R)-Pantoate:NADP+ 2-oxidoreductase (EC 1.1.1.169), encoded by HDN1F_08230 or HDN1F_10850 or MetaCyc_GIWA_1116_MONOMER or MetaCyc_GIWA_841_MONOMER.
- H(+) + diphosphate(3-) + AMP + (R)-pantothenate <=> beta-alanine zwitterion + ATP + (R)-pantoate in the intracellular. (R)-Pantoate:beta-alanine ligase (AMP-forming) (EC 6.3.2.1), encoded by HDN1F_20000 or MetaCyc_GIWA_2045_MONOMER.
- H(+) + L-aspartate(1-) <=> CO(2) + beta-alanine zwitterion in the intracellular. L-aspartate 1-carboxy-lyase (beta-alanine-forming) (EC 4.1.1.11, 4.1.1.15), encoded by HDN1F_02020.
- H2O + (R)-pantothenate <=> beta-alanine zwitterion + (R)-pantoate in the intracellular. Pantothenate amidohydrolase (EC 3.5.1.22), encoded by HDN1F_20000.
- H(+) + N-[(R)-4-phosphonatopantothenoyl]-L-cysteinate <=> CO(2) + D-pantetheine 4'-phosphate in the intracellular. N-[(R)-4'-Phosphopantothenoyl]-L-cysteine carboxy-lyase (EC 4.1.1.36), encoded by HDN1F_05230 or MetaCyc_GIWA_539_MONOMER.
- H(+) + D-pantetheine 4'-phosphate + ADP <=> pantetheine + ATP in the intracellular. ATP:pantothenate 4'-phosphotransferase (EC 2.7.1.33, 2.7.1.34), encoded by HDN1F_08070.
- H(+) + ATP + D-pantetheine 4'-phosphate <=> diphosphate(3-) + 3'-dephospho-CoA(2-) in the intracellular. ATP:pantetheine-4'-phosphate adenylyltransferase (EC 2.7.7.3), encoded by HDN1F_05300 or MetaCyc_GIWA_546_MONOMER.
- H(+) + CoA + ADP <=> ATP + 3'-dephospho-CoA(2-) in the intracellular. ATP:dephospho-CoA 3'-phosphotransferase (EC 2.7.1.24), encoded by HDN1F_30800 or MetaCyc_GIWA_3130_MONOMER.
- H2O + 3'-dephospho-CoA(2-) <=> 2 H(+) + AMP + D-pantetheine 4'-phosphate in the intracellular. Dephospho-CoA nucleotidohydrolase (EC 3.6.1.9), encoded by HDN1F_05300.
- H2O + holo-[acyl-carrier protein] <=> apo-[acyl-carrier protein] + D-pantetheine 4'-phosphate in the intracellular. [Acyl-carrier-protein] 4'-pantetheine-phosphohydrolase (EC 3.1.4.14), no gene assigned.
- CoA + apo-[acyl-carrier protein] <=> adenosine 3',5'-bisphosphate + holo-[acyl-carrier protein] in the intracellular. CoA:apo-[acyl-carrier-protein] pantetheinephosphotransferase (EC 2.7.8.-, 2.7.8.7), encoded by HDN1F_09410 or MetaCyc_GIWA_967_MONOMER.
- H(+) + diphosphate(3-) + AMP + N-[(R)-4-phosphonatopantothenoyl]-L-cysteinate <=> ATP + (R)-4'-phosphopantothenate + L-cysteine zwitterion in the intracellular. (R)-4'-Phosphopantothenate:L-cysteine ligase (EC 6.3.2.5), encoded by HDN1F_05230.
- (R)-4'-phosphopantothenate + L-cysteine zwitterion + CTP(3-) <=> H(+) + diphosphate(3-) + CMP + N-[(R)-4-phosphonatopantothenoyl]-L-cysteinate in the intracellular. (R)-4'-Phosphopantothenate:L-cysteine ligase (EC 6.3.2.5), encoded by HDN1F_05230 or MetaCyc_GIWA_539_MONOMER.
- H(+) + N-[(R)-4-phosphonatopantothenoyl]-L-cysteinate + ADP <=> ATP + N-[(R)-pantothenoyl]-L-cysteinate in the intracellular. ATP:pantothenate 4'-phosphotransferase (EC 2.7.1.33), encoded by HDN1F_08070.
- H(+) + (R)-4'-phosphopantothenate + ADP <=> ATP + (R)-pantothenate in the intracellular. ATP:pantothenate 4'-phosphotransferase (EC 2.7.1.33), encoded by HDN1F_08070.

Genes: HDN1F_24650, HDN1F_13530, MetaCyc_GIWA_2513_MONOMER, HDN1F_01510, MetaCyc_GIWA_156_MONOMER, HDN1F_03450, HDN1F_03460, HDN1F_13420, HDN1F_31920, MetaCyc_GIWA_1377_MONOMER, MetaCyc_GIWA_3242_MONOMER, HDN1F_20000, MetaCyc_GIWA_2045_MONOMER, HDN1F_02020, HDN1F_30800, MetaCyc_GIWA_3130_MONOMER, HDN1F_09410, MetaCyc_GIWA_967_MONOMER, HDN1F_08070, HDN1F_05230, MetaCyc_GIWA_539_MONOMER, HDN1F_08230, HDN1F_10850, MetaCyc_GIWA_1116_MONOMER, MetaCyc_GIWA_841_MONOMER, HDN1F_20010, MetaCyc_GIWA_2046_MONOMER, HDN1F_03470, MetaCyc_GIWA_353_MONOMER, HDN1F_05300, MetaCyc_GIWA_546_MONOMER